Organism: Flavobacterium commune. Proteins placed by automatic annotation (unreviewed entries).

Other members. Genes: BIW12_06480 (A0A1D9P956)

Pathway: UDP-alpha-D-xylose biosynthesis (nucleotide-sugar biosynthesis) in Flavobacterium commune.
